Chromatin organisation > post-translational histone modification > histone methylation > JmjC-domain histone demethylase activities > histone demethylase *(JMJD6)
Solanum tuberosum, MapMan bin assignment (Mercator4 v7, UniTato)

Identifier: 11.3.1.4.4
Parent bin: Chromatin organisation > post-translational histone modification > histone methylation > JmjC-domain histone demethylase activities

Genes assigned to this bin (2):
- Soltu.DM.04G030100
- Soltu.DM.10G025720
